Valine, leucine and isoleucine degradation - Corticium candelabrum
KEGG pathway cclm00280
Organism: Corticium candelabrum (Eukaryotes > Animals > other Metazoa > Poriferans)
Projected from a reference pathway through KEGG orthologs, so not all of it need apply to this organism.
Only part of this genome's gene assignments is listed here.
Class: Metabolism > Amino acid metabolism

Leucine degradation, leucine => acetoacetate + acetyl-CoA (module M00036, complete in this genome):
Step 1: L-Leucine <=> 4-Methyl-2-oxopentanoate. L-Leucine + 2-Oxoglutarate <=> 4-Methyl-2-oxopentanoate + L-Glutamate (R01090, EC 2.6.1.42). Catalysed by branched-chain amino acid aminotransferase: 134188437.
Step 2: 4-Methyl-2-oxopentanoate + Enzyme N6-(lipoyl)lysine => [Dihydrolipoyllysine-residue (2-methylpropanoyl)transferase] S-(3-methylbutanoyl)dihydrolipoyllysine. 4-Methyl-2-oxopentanoate + Thiamin diphosphate <=> 3-Methyl-1-hydroxybutyl-ThPP + CO2 (R07601, EC 1.2.4.4). Catalysed by 2-oxoisovalerate dehydrogenase E1 component subunit alpha: 134180098; 2-oxoisovalerate dehydrogenase E1 component subunit beta: 134187020. Then: 3-Methyl-1-hydroxybutyl-ThPP + Enzyme N6-(lipoyl)lysine <=> [Dihydrolipoyllysine-residue (2-methylpropanoyl)transferase] S-(3-methylbutanoyl)dihydrolipoyllysine + Thiamin diphosphate (R07602, EC 1.2.4.4). Catalysed by 2-oxoisovalerate dehydrogenase E1 component subunit alpha: 134180098; 2-oxoisovalerate dehydrogenase E1 component subunit beta: 134187020.
Step 3: [Dihydrolipoyllysine-residue (2-methylpropanoyl)transferase] S-(3-methylbutanoyl)dihydrolipoyllysine => 3-Methylbutanoyl-CoA + Enzyme N6-(dihydrolipoyl)lysine. 3-Methylbutanoyl-CoA + Enzyme N6-(dihydrolipoyl)lysine <=> CoA + [Dihydrolipoyllysine-residue (2-methylpropanoyl)transferase] S-(3-methylbutanoyl)dihydrolipoyllysine (R04097, EC 2.3.1.168). Catalysed by 2-oxoisovalerate dehydrogenase E2 component (dihydrolipoyl transacylase): 134186003.
Step 4: Enzyme N6-(dihydrolipoyl)lysine => Enzyme N6-(lipoyl)lysine. Enzyme N6-(dihydrolipoyl)lysine + NAD+ <=> Enzyme N6-(lipoyl)lysine + NADH + H+ (R07618, EC 1.8.1.4). Catalysed by dihydrolipoyl dehydrogenase: 134195389.
Step 5: From the product of step 3: 3-Methylbutanoyl-CoA => 3-Methylcrotonyl-CoA. 3-Methylbutanoyl-CoA + FAD <=> 3-Methylcrotonyl-CoA + FADH2 (R04095, EC 1.3.8.7). Catalysed by acyl-CoA dehydrogenase: 134190609.
Step 6: 3-Methylcrotonyl-CoA => 3-Methylglutaconyl-CoA. Reaction R04138.
Step 7: 3-Methylglutaconyl-CoA <=> (S)-3-Hydroxy-3-methylglutaryl-CoA. (S)-3-Hydroxy-3-methylglutaryl-CoA <=> 3-Methylglutaconyl-CoA + H2O (R02085, EC 4.2.1.18). Catalysed by methylglutaconyl-CoA hydratase: 134197044.
Step 8: (S)-3-Hydroxy-3-methylglutaryl-CoA => Acetoacetate. (S)-3-Hydroxy-3-methylglutaryl-CoA <=> Acetyl-CoA + Acetoacetate (R01360, EC 4.1.3.4). Catalysed by hydroxymethylglutaryl-CoA lyase: 134195338.

Propanoyl-CoA metabolism, propanoyl-CoA => succinyl-CoA (module M00741, partly present):
Step 1: Propanoyl-CoA => (S)-Methylmalonyl-CoA. ATP + Propanoyl-CoA + HCO3- <=> ADP + Orthophosphate + (S)-Methylmalonyl-CoA (R01859, EC 6.4.1.3). Catalysed by propionyl-CoA carboxylase alpha subunit: 134196350; propionyl-CoA carboxylase beta subunit: 134196656.
Step 2: (S)-Methylmalonyl-CoA <=> (R)-Methylmalonyl-CoA. Reaction R02765.
Step 3: (R)-Methylmalonyl-CoA <=> Succinyl-CoA (R00833, EC 5.4.99.2). Catalysed by methylmalonyl-CoA mutase: 134193432.

Further reactions:
  3-Methyl-2-oxobutanoic acid + Thiamin diphosphate => 2-Methyl-1-hydroxypropyl-ThPP. 3-Methyl-2-oxobutanoic acid + Thiamin diphosphate <=> 2-Methyl-1-hydroxypropyl-ThPP + CO2 (R07599, EC 1.2.4.4). Catalysed by 2-oxoisovalerate dehydrogenase E1 component subunit alpha: 134180098; 2-oxoisovalerate dehydrogenase E1 component subunit beta: 134187020.
  2-Methyl-1-hydroxypropyl-ThPP + Enzyme N6-(lipoyl)lysine <=> [Dihydrolipoyllysine-residue (2-methylpropanoyl)transferase] S-(2-methylpropanoyl)dihydrolipoyllysine + Thiamin diphosphate (R07600, EC 1.2.4.4). Catalysed by 2-oxoisovalerate dehydrogenase E1 component subunit alpha: 134180098; 2-oxoisovalerate dehydrogenase E1 component subunit beta: 134187020.
  (S)-3-Methyl-2-oxopentanoic acid + Thiamin diphosphate => 2-Methyl-1-hydroxybutyl-ThPP. (S)-3-Methyl-2-oxopentanoic acid + Thiamin diphosphate <=> 2-Methyl-1-hydroxybutyl-ThPP + CO2 (R07603, EC 1.2.4.4). Catalysed by 2-oxoisovalerate dehydrogenase E1 component subunit alpha: 134180098; 2-oxoisovalerate dehydrogenase E1 component subunit beta: 134187020.
  Enzyme N6-(lipoyl)lysine + 2-Methyl-1-hydroxybutyl-ThPP => [Dihydrolipoyllysine-residue (2-methylpropanoyl)transferase] S-(2-methylbutanoyl)dihydrolipoyllysine + Thiamin diphosphate. 2-Methyl-1-hydroxybutyl-ThPP + Enzyme N6-(lipoyl)lysine <=> [Dihydrolipoyllysine-residue (2-methylpropanoyl)transferase] S-(2-methylbutanoyl)dihydrolipoyllysine + Thiamin diphosphate (R07604, EC 1.2.4.4). Catalysed by 2-oxoisovalerate dehydrogenase E1 component subunit alpha: 134180098; 2-oxoisovalerate dehydrogenase E1 component subunit beta: 134187020.
  [Dihydrolipoyllysine-residue (2-methylpropanoyl)transferase] S-(2-methylbutanoyl)dihydrolipoyllysine => (S)-2-Methylbutanoyl-CoA + Enzyme N6-(dihydrolipoyl)lysine. (S)-2-Methylbutanoyl-CoA + Enzyme N6-(dihydrolipoyl)lysine <=> CoA + [Dihydrolipoyllysine-residue (2-methylpropanoyl)transferase] S-(2-methylbutanoyl)dihydrolipoyllysine (R03174, EC 2.3.1.168). Catalysed by 2-oxoisovalerate dehydrogenase E2 component (dihydrolipoyl transacylase): 134186003.
  (S)-2-Methylbutanoyl-CoA => 2-Methylbut-2-enoyl-CoA. (S)-2-Methylbutanoyl-CoA + Acceptor <=> 2-Methylbut-2-enoyl-CoA + Reduced acceptor (R03172, EC 1.3.8.1, 1.3.8.7). Catalysed by butyryl-CoA dehydrogenase: 134179149; acyl-CoA dehydrogenase: 134190609.
  2-Methylbut-2-enoyl-CoA => (2S,3S)-3-Hydroxy-2-methylbutanoyl-CoA. (2S,3S)-3-Hydroxy-2-methylbutanoyl-CoA <=> 2-Methylbut-2-enoyl-CoA + H2O (R04204, EC 4.2.1.17). Catalysed by enoyl-CoA hydratase: 134184935; enoyl-CoA hydratase / long-chain 3-hydroxyacyl-CoA dehydrogenase: 134183113.
  (2S,3S)-3-Hydroxy-2-methylbutanoyl-CoA <=> 2-Methylacetoacetyl-CoA. (2S,3S)-3-Hydroxy-2-methylbutanoyl-CoA + NAD+ <=> 2-Methylacetoacetyl-CoA + NADH + H+ (R04203, EC 1.1.1.35). Catalysed by 3-hydroxyacyl-CoA dehydrogenase: 134195373.
  2-Methylacetoacetyl-CoA => Propanoyl-CoA + Acetyl-CoA. Propanoyl-CoA + Acetyl-CoA <=> CoA + 2-Methylacetoacetyl-CoA (R00927, EC 2.3.1.16). Catalysed by acetyl-CoA acyltransferase 2: 134181031.
  Acetyl-CoA <=> Acetoacetyl-CoA. 2 Acetyl-CoA <=> CoA + Acetoacetyl-CoA (R00238, EC 2.3.1.16). Catalysed by acetyl-CoA acyltransferase 2: 134181031.
  Acetyl-CoA + Acetoacetyl-CoA => (S)-3-Hydroxy-3-methylglutaryl-CoA. (S)-3-Hydroxy-3-methylglutaryl-CoA + CoA <=> Acetyl-CoA + H2O + Acetoacetyl-CoA (R01978, EC 2.3.3.10). Catalysed by hydroxymethylglutaryl-CoA synthase: 134185339.
  [Dihydrolipoyllysine-residue (2-methylpropanoyl)transferase] S-(2-methylpropanoyl)dihydrolipoyllysine => 2-Methylpropanoyl-CoA + Enzyme N6-(dihydrolipoyl)lysine. 2-Methylpropanoyl-CoA + Enzyme N6-(dihydrolipoyl)lysine <=> CoA + [Dihydrolipoyllysine-residue (2-methylpropanoyl)transferase] S-(2-methylpropanoyl)dihydrolipoyllysine (R02662, EC 2.3.1.168). Catalysed by 2-oxoisovalerate dehydrogenase E2 component (dihydrolipoyl transacylase): 134186003.
  2-Methylpropanoyl-CoA => 2-Methylprop-2-enoyl-CoA. 2-Methylpropanoyl-CoA + Acceptor <=> 2-Methylprop-2-enoyl-CoA + Reduced acceptor (R02661, EC 1.3.8.1, 1.3.8.7). Catalysed by butyryl-CoA dehydrogenase: 134179149; acyl-CoA dehydrogenase: 134190609.
  2-Methylprop-2-enoyl-CoA => (S)-3-Hydroxyisobutyryl-CoA. 2-Methylprop-2-enoyl-CoA + H2O <=> (S)-3-Hydroxyisobutyryl-CoA (R04224, EC 4.2.1.17). Catalysed by enoyl-CoA hydratase: 134184935; enoyl-CoA hydratase / long-chain 3-hydroxyacyl-CoA dehydrogenase: 134183113.
  (S)-3-Hydroxyisobutyryl-CoA => (S)-3-Hydroxyisobutyrate. (S)-3-Hydroxyisobutyryl-CoA + H2O <=> CoA + (S)-3-Hydroxyisobutyrate (R05064, EC 3.1.2.4). Catalysed by 3-hydroxyisobutyryl-CoA hydrolase: 134194703.
  (S)-3-Hydroxyisobutyrate <=> (S)-Methylmalonate semialdehyde. (S)-3-Hydroxyisobutyrate + NAD+ <=> (S)-Methylmalonate semialdehyde + NADH + H+ (R05066, EC 1.1.1.31). Catalysed by 3-hydroxyisobutyrate dehydrogenase: 134194785.
  (S)-Methylmalonate semialdehyde => Methylmalonate. (S)-Methylmalonate semialdehyde + NAD+ + H2O <=> Methylmalonate + NADH + H+ (R03869, EC 1.2.1.3). Catalysed by aldehyde dehydrogenase family 9 member A1: 134191072; aldehyde dehydrogenase family 7 member A1: 134191856.
  Methylmalonate => (R)-Methylmalonyl-CoA. Methylmalonate + CoA + ATP <=> (R)-Methylmalonyl-CoA + AMP + Diphosphate (R03383, EC 6.2.1.-). Catalysed by malonyl-CoA/methylmalonyl-CoA synthetase: 134182173.
  3-Methylcrotonyl-CoA <=> 3-Hydroxyisovaleryl-CoA. 3-Hydroxyisovaleryl-CoA <=> 3-Methylcrotonyl-CoA + H2O (R04137, EC 4.2.1.17). Catalysed by enoyl-CoA hydratase: 134184935; enoyl-CoA hydratase / long-chain 3-hydroxyacyl-CoA dehydrogenase: 134183113.
  Acetoacetate => Acetoacetyl-CoA. ATP + Acetoacetate + CoA <=> AMP + Diphosphate + Acetoacetyl-CoA (R01357, EC 6.2.1.16). Catalysed by acetoacetyl-CoA synthetase: 134177840.
  L-Valine <=> 3-Methyl-2-oxobutanoic acid. L-Valine + 2-Oxoglutarate <=> 3-Methyl-2-oxobutanoic acid + L-Glutamate (R01214, EC 2.6.1.42). Catalysed by branched-chain amino acid aminotransferase: 134188437.
  (R)-3-Amino-2-methylpropanoate <=> 2-Methyl-3-oxopropanoate. (R)-3-Amino-2-methylpropanoate + Pyruvate <=> 2-Methyl-3-oxopropanoate + L-Alanine (R02050, EC 2.6.1.40). Catalysed by alanine-glyoxylate transaminase / (R)-3-amino-2-methylpropionate-pyruvate transaminase: 134178157.
  2-Methyl-3-oxopropanoate => Propanoyl-CoA. 2-Methyl-3-oxopropanoate + CoA + NAD+ <=> Propanoyl-CoA + CO2 + NADH + H+ (R00922, EC 1.2.1.27). Catalysed by malonate-semialdehyde dehydrogenase (acetylating) / methylmalonate-semialdehyde dehydrogenase: 134181200.
  L-Isoleucine <=> (S)-3-Methyl-2-oxopentanoic acid. L-Isoleucine + 2-Oxoglutarate <=> (S)-3-Methyl-2-oxopentanoic acid + L-Glutamate (R02199, EC 2.6.1.42). Catalysed by branched-chain amino acid aminotransferase: 134188437.

Modules complete in this genome:
  Leucine degradation, leucine => acetoacetate + acetyl-CoA (M00036)
